L-lysine degradation via saccharopine pathway in Sulfuricella denitrificans skB26

Class: Amino-acid degradation. Proteins placed by automatic annotation (unreviewed entries).

Sub-pathway: glutaryl-CoA from L-lysine
Step 6 of 6: dihydrolipoyllysine-residue succinyltransferase (EC 2.3.1.61). Genes: sucB (SCD_n01501, S6AL30)
  N(6)-[(R)-dihydrolipoyl]-L-lysyl-[protein] + succinyl-CoA = N(6)-[(R)-S(8)-succinyldihydrolipoyl]-L-lysyl-[protein] + CoA [RHEA:15213]
